tRNA modification in Pukyongia salina RR4-38

Genome GCF_002966125.1 (Bacteroidota); 33 of 67 orthologous groups present.

- DusA, tRNA-dihydrouridine synthase (COG0042; EC 1.3.1.91): C5O00_RS05105 (WP_105215518.1, 330 aa)
  (1) 5,6-dihydrouridine(20) in tRNA + NADP(+) = uridine(20) in tRNA + NADPH + H(+). (2) 5,6-dihydrouridine(20) in tRNA + NAD(+) = uridine(20) in tRNA + NADH + H(+)
- MiaA, tRNA A37 N6-isopentenylltransferase MiaA (COG0324; EC 2.5.1.75): C5O00_RS10465 (WP_105216803.1, 304 aa)
  adenosine(37) in tRNA + dimethylallyl diphosphate = N(6)-dimethylallyladenosine(37) in tRNA + diphosphate
- MiaB, tRNA A37 methylthiotransferase MiaB (COG0621; EC 2.8.4.3): C5O00_RS01150 (WP_105214187.1, 434 aa), C5O00_RS07895 (WP_105217607.1, 483 aa), C5O00_RS14285 (WP_105217501.1, 451 aa)
  N(6)-dimethylallyladenosine(37) in tRNA + (sulfur carrier)-SH + AH2 + 2 S-adenosyl-L-methionine = 2-methylsulfanyl-N(6)-dimethylallyladenosine(37) in tRNA + (sulfur carrier)-H + 5'-deoxyadenosine + L-methionine + A + S-adenosyl-L-homocysteine + 2 H(+)
- MiaE, tRNA isopentenyl-2-thiomethyl-A37 hydroxylase MiaE (COG4445): C5O00_RS12180 (WP_105217669.1, 194 aa)
- TsaB, tRNA A37 threonylcarbamoyladenosine modification protein TsaB (COG1214): C5O00_RS03445 (WP_105214972.1, 219 aa)
- TsaC, tRNA A37 threonylcarbamoyladenosine synthetase subunit TsaC/SUA5/YrdC (COG0009; EC 2.7.7.87): C5O00_RS00915 (WP_105214095.1, 186 aa), C5O00_RS10770 (WP_105216857.1, 205 aa)
  L-threonine + hydrogencarbonate + ATP = L-threonylcarbamoyladenylate + diphosphate + H2O
- TsaD, tRNA A37 threonylcarbamoyltransferase TsaD (COG0533; EC 2.3.1.234): C5O00_RS12365 (WP_105217142.1, 340 aa)
  L-threonylcarbamoyladenylate + adenosine(37) in tRNA = N(6)-L-threonylcarbamoyladenosine(37) in tRNA + AMP + H(+)
- TsaE, tRNA A37 threonylcarbamoyladenosine biosynthesis protein TsaE (COG0802): C5O00_RS13120 (WP_105217283.1, 137 aa)
- TrmB, tRNA G46 N7-methylase TrmB (COG0220; EC 2.1.1.33): C5O00_RS06780 (WP_105216068.1, 224 aa)
  guanosine(46) in tRNA + S-adenosyl-L-methionine = N(7)-methylguanosine(46) in tRNA + S-adenosyl-L-homocysteine
- TrmD, tRNA G37 N-methylase TrmD (COG0336; EC 2.1.1.228): C5O00_RS10275 (WP_105217641.1, 229 aa)
  guanosine(37) in tRNA + S-adenosyl-L-methionine = N(1)-methylguanosine(37) in tRNA + S-adenosyl-L-homocysteine + H(+)
- MnmA, tRNA U34 2-thiouridine synthase MnmA/TrmU, contains the PP-loop ATPase domain (COG0482; EC 2.8.1.13): C5O00_RS01050 (WP_105214147.1, 396 aa)
  S-sulfanyl-L-cysteinyl-[protein] + uridine(34) in tRNA + AH2 + ATP = 2-thiouridine(34) in tRNA + L-cysteinyl-[protein] + A + AMP + diphosphate + H(+)
- MnmC, tRNA U34 5-methylaminomethyl-2-thiouridine-forming methyltransferase MnmC (COG4121; EC 2.1.1.61): C5O00_RS09395 (WP_105216616.1, 223 aa)
  5-aminomethyl-2-thiouridine(34) in tRNA + S-adenosyl-L-methionine = 5-methylaminomethyl-2-thiouridine(34) in tRNA + S-adenosyl-L-homocysteine + H(+)
- MnmE, tRNA U34 5-carboxymethylaminomethyl modifying GTPase MnmE/TrmE (COG0486): C5O00_RS11810 (WP_105217056.1, 471 aa)
- MnmG, tRNA U34 5-carboxymethylaminomethyl modifying enzyme MnmG/GidA (COG0445): C5O00_RS05255 (WP_105217577.1, 623 aa)
- PcnB, tRNA nucleotidyltransferase/poly(A) polymerase (COG0617; EC 2.7.7.72): C5O00_RS00920 (WP_105214097.1, 475 aa)
  a tRNA precursor + 2 CTP + ATP = a tRNA with a 3' CCA end + 3 diphosphate
- QueA, S-adenosylmethionine:tRNA-ribosyltransferase-isomerase (queuine synthetase) (COG0809; EC 2.4.99.17): C5O00_RS08430 (WP_105217612.1, 349 aa)
  7-aminomethyl-7-carbaguanosine(34) in tRNA + S-adenosyl-L-methionine = epoxyqueuosine(34) in tRNA + adenine + L-methionine + 2 H(+)
- QueD, 6-pyruvoyl-tetrahydropterin synthase (COG0720; EC 4.1.2.50): C5O00_RS01335 (WP_105214246.1, 135 aa), C5O00_RS04950 (WP_105215477.1, 149 aa)
  7,8-dihydroneopterin 3'-triphosphate + H2O = 6-carboxy-5,6,7,8-tetrahydropterin + triphosphate + acetaldehyde + 2 H(+)
- QueE, 7-carboxy-7-deazaguanine synthase NrdG/QueE (COG0602; EC:4.3.99.3): C5O00_RS01975 (WP_105214444.1, 209 aa)
  6-carboxy-5,6,7,8-tetrahydropterin + H(+) = 7-carboxy-7-carbaguanine + NH4(+)
- QueG, Epoxyqueuosine reductase QueG (queuosine biosynthesis) (COG1600; EC 1.17.99.6): C5O00_RS03570 (WP_105215015.1, 307 aa)
  epoxyqueuosine(34) in tRNA + AH2 = queuosine(34) in tRNA + A + H2O
- SpoU, tRNA G18 (ribose-2'-O)-methylase SpoU (COG0566; EC 2.1.1.34): C5O00_RS00780 (WP_174688593.1, 265 aa), C5O00_RS02440 (WP_105214633.1, 245 aa), C5O00_RS03275 (WP_105214912.1, 178 aa), C5O00_RS08730 (WP_174688600.1, 242 aa), C5O00_RS12345 (WP_105217138.1, 166 aa), C5O00_RS14135 (WP_105217473.1, 219 aa)
  guanosine(18) in tRNA + S-adenosyl-L-methionine = 2'-O-methylguanosine(18) in tRNA + S-adenosyl-L-homocysteine + H(+)
- TadA, tRNA(Arg) A34 adenosine deaminase TadA (COG0590; EC 3.5.4.33): C5O00_RS03965 (WP_105215146.1, 149 aa)
  adenosine(34) in tRNA + H2O + H(+) = inosine(34) in tRNA + NH4(+)
- RluF, tRNA(Tyr)-35 pseudouridylate synthase RluF (COG1187): C5O00_RS00980 (WP_105214119.1, 256 aa), C5O00_RS07425 (WP_105216255.1, 285 aa)
- Tgt, Queuine/archaeosine tRNA-ribosyltransferase (COG0343; EC 2.4.2.29): C5O00_RS10115 (WP_105216745.1, 376 aa)
  7-aminomethyl-7-carbaguanine + guanosine(34) in tRNA = 7-aminomethyl-7-carbaguanosine(34) in tRNA + guanine
- TilS, tRNA(Ile)-lysidine synthase TilS/MesJ or tRNA-C32 2-thiocytidine synthase TtcA (COG0037; EC 6.3.4.19;EC 2.8.1.-): C5O00_RS11185 (WP_105216934.1, 439 aa)
  cytidine(34) in tRNA(Ile2) + L-lysine + ATP = lysidine(34) in tRNA(Ile2) + AMP + diphosphate + H(+)
- Trm4, tRNA-C34 or C48 C5-methylase Trm4/Trm9 (COG0144; EC:2.1.1.229;EC 2.1.1.-): C5O00_RS14355 (WP_105217513.1, 402 aa)
  5-(carboxymethyl)uridine(34) in tRNA + S-adenosyl-L-methionine = 5-(2-methoxy-2-oxoethyl)uridine(34) in tRNA + S-adenosyl-L-homocysteine
- TrmA, tRNA/tmRNA/rRNA uracil-C5-methylase, TrmA/RlmC/RlmD family (COG2265; EC 2.1.1.35;EC 2.1.1.189;EC 2.1.1.190): C5O00_RS11945 (WP_105217076.1, 470 aa)
  uridine(54) in tRNA + S-adenosyl-L-methionine = 5-methyluridine(54) in tRNA + S-adenosyl-L-homocysteine + H(+); uridine(747) in 23S rRNA + S-adenosyl-L-methionine = 5-methyluridine(747) in 23S rRNA + S-adenosyl-L-homocysteine + H(+); uridine(1939) in 23S rRNA + S-adenosyl-L-methionine = 5-methyluridine(1939) in 23S rRNA + S-adenosyl-L-homocysteine + H(+)
- CmoM, tRNA-U34 5-carboxymethoxyuridine methylase CmoM (COG2227; EC:2.1.1.-): C5O00_RS00840 (WP_212390065.1, 210 aa), C5O00_RS01545 (WP_105214304.1, 234 aa), C5O00_RS02560 (WP_105214676.1, 174 aa), C5O00_RS05260 (WP_244593030.1, 282 aa), C5O00_RS08985 (WP_105216543.1, 265 aa), C5O00_RS09575 (WP_105216647.1, 268 aa), C5O00_RS09660 (WP_105216663.1, 253 aa), C5O00_RS12540 (WP_105217174.1, 237 aa)
- TapT, tRNA-U47 aminocarboxypropyltransferase TapT (COG1187; EC:2.5.1.25): C5O00_RS00980 (WP_105214119.1, 256 aa), C5O00_RS07425 (WP_105216255.1, 285 aa)
  a uridine in tRNA + S-adenosyl-L-methionine = a 3-[(3S)-3-amino-3-carboxypropyl]uridine in tRNA + S-methyl-5'-thioadenosine + H(+)
- TrmN6, tRNA1(Val) A37 N6-methylase TrmN6 (COG4123; EC 2.1.1.223): C5O00_RS06825 (WP_105216079.1, 238 aa)
  adenosine(37) in tRNA1(Val) + S-adenosyl-L-methionine = N(6)-methyladenosine(37) in tRNA1(Val) + S-adenosyl-L-homocysteine + H(+)
- TrmR, tRNA 5-hydroxyU34 O-methylase TrmR/YrrM (COG4122; EC 2.1.1.-): C5O00_RS08930 (WP_105216532.1, 213 aa), C5O00_RS09585 (WP_105216649.1, 256 aa)
- Trm14, tRNA-G6 N2-methylase Trm14 (COG0116; EC 2.1.1.256): C5O00_RS11930 (WP_105217073.1, 385 aa)
  guanosine(6) in tRNA + S-adenosyl-L-methionine = N(2)-methylguanosine(6) in tRNA + S-adenosyl-L-homocysteine + H(+)
- TruA, tRNA-U38,U39,U40 pseudouridine synthase TruA (COG0101; EC 5.4.99.12): C5O00_RS09160 (WP_105217622.1, 248 aa)
  uridine(38/39/40) in tRNA = pseudouridine(38/39/40) in tRNA
- TruB, tRNA-U55 pseudouridine synthase TruB (COG0130; EC 5.4.99.25): C5O00_RS06660 (WP_105216022.1, 229 aa)
  uridine(55) in tRNA = pseudouridine(55) in tRNA
Not found in this genome: TcdA (COG1179), Bud32 (COG3642), Pcc1 (COG2892), Trm11 (COG1041), QueC (COG0603), QueFC (COG0780), CCA1 (COG1746), Cgi121 (COG1617), Gcd14 (COG2519), Pus10 (COG1258), SEN2 (COG1676), SelU (COG2603), Tan1 (COG1818), Thg1 (COG4021), TiaS (COG1571), TmcA (COG1444), TmcAL (COG1323), Trl1 (COG5324), Trm5 (COG2520), Trm7 (COG0293), TrmFO (COG1206), TrmJ (COG0565), Dcm (COG0270), CmoB (COG0500), TrmK (COG2384), TrmL (COG0219), TrmO (COG1720), TrmY (COG1901), Trm1 (COG1867), Trm10 (COG2419), TruD (COG0585), Tyw1 (COG0731), Tyw3 (COG1590),  (COG2117)
